Protein translocation > nucleus > nucleocytoplasmic transport > nuclear pore complex (NPC) > central subcomplex > nucleoporin (NUP98)
Petunia axillaris, MapMan bin assignment (PLAZA 5.0)

Identifier: 23.5.1.1.6.1
Parent bin: Protein translocation > nucleus > nucleocytoplasmic transport > nuclear pore complex (NPC) > central subcomplex

Genes assigned to this bin (4):
Peaxi162Scf00035g00412, Peaxi162Scf00074g00016, Peaxi162Scf00856g00014, Peaxi162Scf00035g00021
